Organism: Oropetium thomaeum
Source: MapMan bin assignment (PLAZA 5.0)

Genes assigned to this bin (1):
- Ot_Chr4_g07513

MapMan bin: DNA damage response > photoreactivation > class II photolyase (PHR1)
Identifier: 14.9.2
Parent bin: DNA damage response > photoreactivation
